Organism: Solanum tuberosum
Source: MapMan bin assignment (PLAZA 5.0)

Genes assigned to this bin (5):
- LOC102590760 (solute carrier family 35 member F1-like)
- LOC102578593 (solute carrier family 35 member F2-like)
- LOC102601139 (uncharacterized transporter C405.03c-like)
- PGSC0003DMG401008964
- LOC102583334 (thiamine-repressible mitochondrial transport protein THI74)

MapMan bin: Solute transport > carrier-mediated transport > DMT superfamily > solute transporter (TPPT)
Identifier: 24.2.1.7
Parent bin: Solute transport > carrier-mediated transport > DMT superfamily
